Sulfur metabolism - Streptomyces calvus
KEGG pathway sast00920
Organism: Streptomyces calvus (Prokaryotes > Bacteria > Actinomycetota > Streptomyces)
The steps and any description are KEGG's general ones. This genome's genes are matched to them by orthology.
Class: Metabolism > Energy metabolism

Assimilatory sulfate reduction, sulfate => H2S (module M00176, complete in this genome):
(1) Sulfate <=> Adenylyl sulfate. ATP + Sulfate <=> Diphosphate + Adenylyl sulfate (R00529, EC 2.7.7.4). Catalysed by sulfate adenylyltransferase subunit 1: CD934_05970, CD934_07265; sulfate adenylyltransferase subunit 2: CD934_05965, CD934_07270.
(2) Adenylyl sulfate => 3'-Phosphoadenylyl sulfate. ATP + Adenylyl sulfate <=> ADP + 3'-Phosphoadenylyl sulfate (R00509, EC 2.7.1.25). Catalysed by adenylylsulfate kinase: cysC (CD934_05960).
(3) 3'-Phosphoadenylyl sulfate => Sulfite. Thioredoxin + 3'-Phosphoadenylyl sulfate <=> Thioredoxin disulfide + Sulfite + Adenosine 3',5'-bisphosphate (R02021, EC 1.8.4.8). Catalysed by phosphoadenosine phosphosulfate reductase: CD934_05955, CD934_07275.
(4) Sulfite <=> Hydrogen sulfide. Hydrogen sulfide + 6 Oxidized ferredoxin + 3 H2O <=> Sulfite + 6 Reduced ferredoxin + 6 H+ (R00859, EC 1.8.7.1). Catalysed by sulfite reductase (ferredoxin): CD934_05945, CD934_07245.

Further reactions:
O-Succinyl-L-homoserine + Hydrogen sulfide => Succinate + L-Homocysteine. O-Succinyl-L-homoserine + Hydrogen sulfide <=> L-Homocysteine + Succinate (R01288, EC 2.5.1.48). Catalysed by cystathionine gamma-synthase: CD934_12040.
Thiosulfate => Sulfite. Thiosulfate + Cyanide ion <=> Sulfite + Thiocyanate (R01931, EC 2.8.1.1). Catalysed by thiosulfate/3-mercaptopyruvate sulfurtransferase: CD934_07840, CD934_13825.
Taurine => Sulfite. Taurine + 2-Oxoglutarate + Oxygen <=> Sulfite + Aminoacetaldehyde + Succinate + CO2 (R05320, EC 1.14.11.17). Catalysed by taurine dioxygenase: CD934_32955.
Alkanesulfonate => Sulfite. Alkanesulfonate + Reduced FMN + Oxygen <=> Aldehyde + FMN + Sulfite + H2O (R07210, EC 1.14.14.5). Catalysed by FMN reductase: ssuE (CD934_02275), CD934_17480; alkanesulfonate monooxygenase: CD934_02265.
Dimethyl sulfone => Methanesulfonic acid. Dimethyl sulfone + 2 Reduced FMN + 2 Oxygen <=> Methanesulfonic acid + Formaldehyde + 2 FMN + 2 H2O (R10203, EC 1.14.14.35). Catalysed by dimethylsulfone monooxygenase: sfnG (CD934_02285).
Methanesulfonic acid => Sulfite. Methanesulfonic acid + Reduced FMN + Oxygen <=> FMN + Sulfite + H2O + Formaldehyde (R10206, EC 1.14.14.34, 1.14.14.5). Catalysed by FMN reductase: ssuE, CD934_17480; alkanesulfonate monooxygenase: CD934_02265.

Other genes on the map:
CD934_32945: ABC transporter substrate-binding protein [K15551]
CD934_32940: ABC transporter permease [K15552]
CD934_32950: ABC transporter [K10831; EC 7.6.2.7]
CD934_05975: sulfate ABC transporter substrate-binding protein [K15553]
CD934_07260: sulfate ABC transporter substrate-binding protein [K15553]
CD934_30935: sulfate ABC transporter substrate-binding protein [K15553]
CD934_05985: sulfate ABC transporter permease [K15554]
CD934_07250: sulfate ABC transporter permease [K15554]
CD934_30925: sulfate ABC transporter permease [K15554]
CD934_05980: sulfate ABC transporter ATP-binding protein [K15555; EC 7.6.2.14]
CD934_07255: sulfate ABC transporter ATP-binding protein [K15555; EC 7.6.2.14]
CD934_30930: sulfate ABC transporter ATP-binding protein [K15555; EC 7.6.2.14]

Modules complete in this genome:
Assimilatory sulfate reduction, sulfate => H2S (M00176)
